Glycerophospholipid metabolism in Paraburkholderia fungorum

Class: Membrane lipid metabolism. Proteins placed by automatic annotation (unreviewed entries).

Member: glycerol-3-phosphate dehydrogenase [NAD(P)(+)] (EC 1.1.1.94); glycerol-3-phosphate dehydrogenase (NAD(+)) (EC 1.1.1.8). Genes: gpsA (SAMN05443245_0591, A0A1H0ZEC8)
  sn-glycerol 3-phosphate + NAD(+) = dihydroxyacetone phosphate + NADH + H(+) [RHEA:11092]
  sn-glycerol 3-phosphate + NADP(+) = dihydroxyacetone phosphate + NADPH + H(+) [RHEA:11096]
